A KEGG organism pathway
Organism: Shewanella japonica (Prokaryotes > Bacteria > other Gammaproteobacteria > Shewanella)
Projected from a reference pathway through KEGG orthologs, so not all of it need apply to this organism.

Reaction sequence 1 (genes listed for only part of it)
Step 1: Tetrahydrofolate <=> 5,10-Methylenetetrahydrofolate. 5,10-Methylenetetrahydrofolate + Glycine + H2O <=> Tetrahydrofolate + L-Serine (R00945, EC 2.1.2.1). Catalysed by glycine hydroxymethyltransferase: SJ2017_3124.
Step 2: 5,10-Methylenetetrahydrofolate <=> 5,10-Methenyltetrahydrofolate. 5,10-Methylenetetrahydrofolate + NADP+ <=> 5,10-Methenyltetrahydrofolate + NADPH (R01220, EC 1.5.1.5). Catalysed by methylenetetrahydrofolate dehydrogenase (NADP+) / methenyltetrahydrofolate cyclohydrolase: SJ2017_1571.
Step 3: 5,10-Methenyltetrahydrofolate <=> 10-Formyltetrahydrofolate. 5,10-Methenyltetrahydrofolate + H2O <=> 10-Formyltetrahydrofolate + H+ (R01655, EC 3.5.4.9). Catalysed by methylenetetrahydrofolate dehydrogenase (NADP+) / methenyltetrahydrofolate cyclohydrolase: SJ2017_1571.
Step 4: 10-Formyltetrahydrofolate <=> Tetrahydrofolate. Reaction R00943. No gene is listed for this step.

Further reactions
- 5-Methyltetrahydrofolate <=> Tetrahydrofolate. 5-Methyltetrahydrofolate + L-Homocysteine <=> Tetrahydrofolate + L-Methionine (R00946, EC 2.1.1.13). Catalysed by 5-methyltetrahydrofolate--homocysteine methyltransferase: SJ2017_3259.
- Tetrahydrofolate <=> 5,10-Methylenetetrahydrofolate. [Protein]-S8-aminomethyldihydrolipoyllysine + Tetrahydrofolate <=> Dihydrolipoylprotein + 5,10-Methylenetetrahydrofolate + Ammonia (R04125, EC 2.1.2.10). Catalysed by glycine cleavage system T protein (aminomethyltransferase): SJ2017_0797.
- 5,10-Methylenetetrahydrofolate <=> Dihydrofolate. dUMP + 5,10-Methylenetetrahydrofolate <=> Dihydrofolate + dTMP (R02101, EC 2.1.1.45). Catalysed by thymidylate synthase: SJ2017_1221.
- Dihydrofolate <=> Tetrahydrofolate. Tetrahydrofolate + NAD+ <=> Dihydrofolate + NADH + H+ (R00936, EC 1.5.1.3). Catalysed by dihydrofolate reductase: SJ2017_1099; dihydromonapterin reductase / dihydrofolate reductase: SJ2017_0787.
- Dihydrofolate <=> Tetrahydrofolate. Tetrahydrofolate + NADP+ <=> Dihydrofolate + NADPH + H+ (R00939, EC 1.5.1.3). Catalysed by dihydrofolate reductase: SJ2017_1099; dihydromonapterin reductase / dihydrofolate reductase: SJ2017_0787.
- 5,10-Methenyltetrahydrofolate => Folinic acid. Folinic acid <=> 5,10-Methenyltetrahydrofolate + H2O (R02300, EC 2.1.2.10). Catalysed by glycine cleavage system T protein (aminomethyltransferase): SJ2017_0797.
- Folinic acid => 5,10-Methenyltetrahydrofolate. ATP + Folinic acid + H+ <=> ADP + Orthophosphate + 5,10-Methenyltetrahydrofolate (R02301, EC 6.3.3.2). Catalysed by 5-formyltetrahydrofolate cyclo-ligase: SJ2017_0789.
- 5,10-Methenyltetrahydrofolate => Tetrahydrofolate. 5'-Phosphoribosylglycinamide + 5,10-Methenyltetrahydrofolate + H2O <=> 5'-Phosphoribosyl-N-formylglycinamide + Tetrahydrofolate (R04326, EC 2.1.2.2). Catalysed by phosphoribosylglycinamide formyltransferase 1: SJ2017_1657.
- 10-Formyltetrahydrofolate => Tetrahydrofolate. 10-Formyltetrahydrofolate + H2O <=> Formate + Tetrahydrofolate (R00944, EC 3.5.1.10). Catalysed by formyltetrahydrofolate deformylase: SJ2017_1397.
- 10-Formyltetrahydrofolate => Tetrahydrofolate. L-Methionyl-tRNA + 10-Formyltetrahydrofolate <=> Tetrahydrofolate + N-Formylmethionyl-tRNA (R03940, EC 2.1.2.9). Catalysed by methionyl-tRNA formyltransferase: SJ2017_0025.
- 10-Formyltetrahydrofolate <=> Tetrahydrofolate. 10-Formyltetrahydrofolate + 5'-Phosphoribosylglycinamide <=> Tetrahydrofolate + 5'-Phosphoribosyl-N-formylglycinamide (R04325, EC 2.1.2.2). Catalysed by phosphoribosylglycinamide formyltransferase 1: SJ2017_1657.
- 10-Formyltetrahydrofolate <=> Tetrahydrofolate. 10-Formyltetrahydrofolate + 1-(5'-Phosphoribosyl)-5-amino-4-imidazolecarboxamide <=> Tetrahydrofolate + 1-(5'-Phosphoribosyl)-5-formamido-4-imidazolecarboxamide (R04560, EC 2.1.2.3). Catalysed by phosphoribosylaminoimidazolecarboxamide formyltransferase / IMP cyclohydrolase: SJ2017_3715.
- Folate => Tetrahydrofolate. Tetrahydrofolate + 2 NAD+ <=> Folate + 2 NADH + 2 H+ (R00937, EC 1.5.1.3). Catalysed by dihydrofolate reductase: SJ2017_1099.
- Folate => Tetrahydrofolate. Tetrahydrofolate + 2 NADP+ <=> Folate + 2 NADPH + 2 H+ (R00940, EC 1.5.1.3). Catalysed by dihydrofolate reductase: SJ2017_1099.
- Folate <=> Dihydrofolate. Dihydrofolate + NAD+ <=> Folate + NADH + H+ (R02235, EC 1.5.1.3). Catalysed by dihydrofolate reductase: SJ2017_1099.
- Folate <=> Dihydrofolate. Dihydrofolate + NADP+ <=> Folate + NADPH + H+ (R02236, EC 1.5.1.3). Catalysed by dihydrofolate reductase: SJ2017_1099.

This pathway is One carbon pool by folate - Shewanella japonica.
KEGG pathway sja00670
Class: Metabolism > Metabolism of cofactors and vitamins

Modules complete in this genome
- Tetrahydrofolate biosynthesis, GTP => THF (M00126)
- Glycine cleavage system (M00621)
